Pentose phosphate pathway in Luteimonas deserti

Class: Carbohydrate degradation. Proteins placed by automatic annotation (unreviewed entries).

Sub-pathway: D-ribose 5-phosphate from D-ribulose 5-phosphate (non-oxidative stage)
Step 1 of 1: ribose-5-phosphate isomerase (EC 5.3.1.6). Genes: rpiA (H0E82_08535, A0A7Z0TW10)
  aldehydo-D-ribose 5-phosphate = D-ribulose 5-phosphate [RHEA:14657]

Sub-pathway: D-glyceraldehyde 3-phosphate and beta-D-fructose 6-phosphate from D-ribose 5-phosphate and D-xylulose 5-phosphate (non-oxidative stage)
Step 2 of 3: transaldolase (EC 2.2.1.2). Genes: H0E82_01490 (A0A7Z0QNM7)
  D-sedoheptulose 7-phosphate + D-glyceraldehyde 3-phosphate = D-erythrose 4-phosphate + beta-D-fructose 6-phosphate [RHEA:17053]

Sub-pathway: D-ribulose 5-phosphate from D-glucose 6-phosphate (oxidative stage)
Step 1 of 3: glucose-6-phosphate dehydrogenase (NADP(+)) (EC 1.1.1.49); glucose-6-phosphate dehydrogenase [NAD(P)(+)] (EC 1.1.1.363). Genes: zwf (H0E82_09940, A0A7Z0TW90)
  D-glucose 6-phosphate + NADP(+) = 6-phospho-D-glucono-1,5-lactone + NADPH + H(+) [RHEA:15841]
Step 2 of 3: 6-phosphogluconolactonase (EC 3.1.1.31). Genes: pgl (H0E82_09930, A0A7Z0QSM1)
  6-phospho-D-glucono-1,5-lactone + H2O = 6-phospho-D-gluconate + H(+) [RHEA:12556]
